One subsystem of EMBL GEMs marine actinobacterium PHSC20C1, a genome-scale metabolic model of marine actinobacterium PHSC20C1: 96 reactions and 36 genes.
The model file names no subsystems; reactions are grouped by the subsystem or pathway that their identifiers have in BiGG, VMH, KEGG or MetaCyc, so a group may be only a fragment of its pathway.

1. 3-oxoacyl-[acyl-carrier-protein] reductase (n-C4:0), EC 1.1.1.100
   Acetoacetyl-ACP + H+ + NADPH ⇌ (3R)-3-Hydroxyacyl-[acyl-carrier protein] + NADP+  (cytosol)
   Genes: WP_009772510.1 or WP_009772679.1 or WP_009773191.1 or WP_009773732.1 or WP_009774115.1 or WP_083772886.1

2. 3-hydroxyacyl-[acyl-carrier-protein] dehydratase (n-C4:0), EC 4.2.1.58
   (3R)-3-Hydroxyacyl-[acyl-carrier protein] → But-2-enoyl-[acyl-carrier protein] + H2O  (cytosol)

3. Enoyl-[acyl-carrier-protein] reductase (NADH) (n-C4:0), EC 2.3.1.-
   But-2-enoyl-[acyl-carrier protein] + H+ + NADH → Butyryl-ACP (n-C4:0ACP) + NAD+  (cytosol)

4. 3-oxoacyl-[acyl-carrier-protein] synthase (n-C6:0), EC 2.3.1.86
   Butyryl-ACP (n-C4:0ACP) + H+ + Malonyl-[acyl-carrier protein] → 3-Oxohexanoyl-[acyl-carrier protein] + Acyl carrier protein + CO2  (cytosol)
   Genes: WP_009772407.1

5. 3-oxoacyl-[acyl-carrier-protein] reductase (n-C6:0), EC 2.3.1.86
   3-Oxohexanoyl-[acyl-carrier protein] + H+ + NADPH ⇌ (R)-3-Hydroxyhexanoyl-[acyl-carrier protein] + NADP+  (cytosol)
   Genes: WP_009772510.1 or WP_009772679.1 or WP_009773191.1 or WP_009773732.1 or WP_009774115.1 or WP_083772886.1

6. 3-hydroxyacyl-[acyl-carrier-protein] dehydratase (n-C6:0), EC 4.2.1.59
   (R)-3-Hydroxyhexanoyl-[acyl-carrier protein] → H2O + Trans-Hex-2-enoyl-[acyl-carrier protein]  (cytosol)

7. Enoyl-[acyl-carrier-protein] reductase (NADH) (n-C6:0), EC 2.3.1.-
   H+ + NADH + Trans-Hex-2-enoyl-[acyl-carrier protein] → Hexanoyl-ACP (n-C6:0ACP) + NAD+  (cytosol)

8. 3-oxoacyl-[acyl-carrier-protein] synthase (n-C8:0), EC 2.3.1.86
   H+ + Hexanoyl-ACP (n-C6:0ACP) + Malonyl-[acyl-carrier protein] → 3-Oxooctanoyl-[acyl-carrier protein] + Acyl carrier protein + CO2  (cytosol)
   Genes: WP_009772407.1

9. 3-oxoacyl-[acyl-carrier-protein] reductase (n-C8:0), EC 2.3.1.86
   3-Oxooctanoyl-[acyl-carrier protein] + H+ + NADPH ⇌ (R)-3-Hydroxyoctanoyl-[acyl-carrier protein] + NADP+  (cytosol)
   Genes: WP_009772510.1 or WP_009772679.1 or WP_009773191.1 or WP_009773732.1 or WP_009774115.1 or WP_083772886.1

10. Acyl-[acyl-carrier-protein] synthetase (n-C14:0), EC 6.2.1.20
   Acyl carrier protein + ATP + Tetradecanoate (n-C14:0) → AMP + Myristoyl-ACP (n-C14:0ACP) + Diphosphate  (cytosol)
   Genes: WP_009772509.1

11. 3-oxoacyl-[acyl-carrier-protein] synthase (n-C16:0), EC 2.3.1.86
   H+ + Malonyl-[acyl-carrier protein] + Myristoyl-ACP (n-C14:0ACP) → 3-Oxohexadecanoyl-[acyl-carrier protein] + Acyl carrier protein + CO2  (cytosol)
   Genes: WP_009772407.1

12. 3-oxoacyl-[acyl-carrier-protein] reductase (n-C16:0), EC 2.3.1.86
   3-Oxohexadecanoyl-[acyl-carrier protein] + H+ + NADPH ⇌ R-3-hydroxypalmitoyl-[acyl-carrier protein] + NADP+  (cytosol)
   Genes: WP_009772510.1 or WP_009772679.1 or WP_009773191.1 or WP_009773732.1 or WP_009774115.1 or WP_083772886.1

13. 3-hydroxyacyl-[acyl-carrier-protein] dehydratase (n-C16:0), EC 4.2.1.59
   R-3-hydroxypalmitoyl-[acyl-carrier protein] → H2O + Trans-Hexadec-2-enoyl-[acyl-carrier protein]  (cytosol)

14. Enoyl-[acyl-carrier-protein] reductase (NADH) (n-C16:0), EC 1.3.1.9
   H+ + NADH + Trans-Hexadec-2-enoyl-[acyl-carrier protein] → NAD+ + Palmitoyl-ACP (n-C16:0ACP)  (cytosol)

15. 3-oxoacyl-[acyl-carrier-protein] synthase (n-C18:0), EC 2.3.1.41
   H+ + Malonyl-[acyl-carrier protein] + Palmitoyl-ACP (n-C16:0ACP) → 3-Oxooctadecanoyl-[acyl-carrier protein] + Acyl carrier protein + CO2  (cytosol)
   Genes: WP_009772407.1

16. 3-oxoacyl-[acyl-carrier-protein] reductase (n-C18:0), EC 1.1.1.100
   3-Oxooctadecanoyl-[acyl-carrier protein] + H+ + NADPH ⇌ (R)-3-Hydroxyoctadecanoyl-[acyl-carrier protein] + NADP+  (cytosol)
   Genes: WP_009772510.1 or WP_009772679.1 or WP_009773191.1 or WP_009773732.1 or WP_009774115.1 or WP_083772886.1

17. 3-hydroxyacyl-[acyl-carrier-protein] dehydratase (n-C18:0), EC 4.2.1.61
   (R)-3-Hydroxyoctadecanoyl-[acyl-carrier protein] → H2O + Trans-octadec-2-enoyl-[acyl-carrier protein]  (cytosol)

18. Enoyl-[acyl-carrier-protein] reductase (NADH) (n-C18:0), EC 1.3.1.9
   H+ + NADH + Trans-octadec-2-enoyl-[acyl-carrier protein] → NAD+ + Octadecanoyl-ACP (n-C18:0ACP)  (cytosol)

19. Acyl-[acyl-carrier-protein] synthetase  (n-C14:1), EC 6.2.1.20
   Acyl carrier protein + ATP + Tetradecenoate (n-C14:1) → AMP + Diphosphate + Cis-tetradec-7-enoyl-[acyl-carrier protein] (n-C14:1)  (cytosol)
   Genes: WP_009772509.1

20. 3-oxoacyl-[acyl-carrier-protein] synthase (n-C16:1), EC 2.3.1.41
   H+ + Malonyl-[acyl-carrier protein] + Cis-tetradec-7-enoyl-[acyl-carrier protein] (n-C14:1) → 3-oxo-cis-palm-9-eoyl-[acyl-carrier protein] + Acyl carrier protein + CO2  (cytosol)
   Genes: WP_009772407.1

21. 3-oxoacyl-[acyl-carrier-protein] reductase (n-C16:1), EC 1.1.1.100
   3-oxo-cis-palm-9-eoyl-[acyl-carrier protein] + H+ + NADPH → (R)-3-hydroxy-cis-palm-9-eoyl-[acyl-carrier protein] + NADP+  (cytosol)
   Genes: WP_009772510.1 or WP_009772679.1 or WP_009773191.1 or WP_009773732.1 or WP_009774115.1 or WP_083772886.1

22. 3-hydroxyacyl-[acyl-carrier-protein] dehydratase (n-C16:1), EC 4.2.1.61
   (R)-3-hydroxy-cis-palm-9-eoyl-[acyl-carrier protein] → H2O + Trans-3-cis-9-palmitoleoyl-[acyl-carrier protein]  (cytosol)

23. Enoyl-[acyl-carrier-protein] reductase (NADH) (n-C16:1), EC 1.3.1.9
   H+ + NADH + Trans-3-cis-9-palmitoleoyl-[acyl-carrier protein] → Cis-hexadec-9-enoyl-[acyl-carrier protein] (n-C16:1) + NAD+  (cytosol)

24. 3-oxoacyl-[acyl-carrier-protein] synthase (n-C18:1), EC 2.3.1.179
   H+ + Cis-hexadec-9-enoyl-[acyl-carrier protein] (n-C16:1) + Malonyl-[acyl-carrier protein] → 3-oxo-cis-vacc-11-enoyl-[acyl-carrier protein] + Acyl carrier protein + CO2  (cytosol)
   Genes: WP_009772407.1

25. 3-oxoacyl-[acyl-carrier-protein] reductase (n-C18:1), EC 1.1.1.100
   3-oxo-cis-vacc-11-enoyl-[acyl-carrier protein] + H+ + NADPH → (R)-3-hydroxy-cis-vacc-11-enoyl-[acyl-carrier protein] + NADP+  (cytosol)
   Genes: WP_009772510.1 or WP_009772679.1 or WP_009773191.1 or WP_009773732.1 or WP_009774115.1 or WP_083772886.1

26. 3-hydroxyacyl-[acyl-carrier-protein] dehydratase (n-C18:1), EC 4.2.1.61
   (R)-3-hydroxy-cis-vacc-11-enoyl-[acyl-carrier protein] → H2O + Trans-3-cis-11-vacceoyl-[acyl-carrier protein]  (cytosol)

27. Enoyl-[acyl-carrier-protein] reductase (NADH) (n-C18:1), EC 1.3.1.9
   H+ + NADH + Trans-3-cis-11-vacceoyl-[acyl-carrier protein] → NAD+ + Cis-octadec-11-enoyl-[acyl-carrier protein] (n-C18:1)  (cytosol)

28. Acyl-[acyl-carrier-protein] synthetase  (n-C16:0), EC 6.2.1.20
   Acyl carrier protein + ATP + Hexadecanoate (n-C16:0) → AMP + Palmitoyl-ACP (n-C16:0ACP) + Diphosphate  (cytosol)
   Genes: WP_009772509.1

29. Acyl-[acyl-carrier-protein] synthetase  (n-C16:1)
   Acyl carrier protein + ATP + Hexadecenoate (n-C16:1) → AMP + Cis-hexadec-9-enoyl-[acyl-carrier protein] (n-C16:1) + Diphosphate  (cytosol)
   Genes: WP_009772509.1

30. Acyl-[acyl-carrier-protein] synthetase  (n-C18:1)
   Acyl carrier protein + ATP + Octadecenoate (n-C18:1) → AMP + Cis-octadec-11-enoyl-[acyl-carrier protein] (n-C18:1) + Diphosphate  (cytosol)
   Genes: WP_009772509.1

31. Acyl-[acyl-carrier-protein] synthetase  (n-C18:0), EC 6.2.1.20
   Acyl carrier protein + ATP + Octadecanoate (n-C18:0) → AMP + Octadecanoyl-ACP (n-C18:0ACP) + Diphosphate  (cytosol)
   Genes: WP_009772509.1

32. Acyl-[acyl-carrier-protein] synthetase  (n-C12:0), EC 6.2.1.
   Acyl carrier protein + ATP + Dodecanoate (n-C12:0) → AMP + Dodecanoyl-ACP (n-C12:0ACP) + Diphosphate  (cytosol)
   Genes: WP_009772509.1

33. 3-oxoacyl-[acyl-carrier-protein] synthase (n-C14:0), EC 2.3.1.86
   Dodecanoyl-ACP (n-C12:0ACP) + H+ + Malonyl-[acyl-carrier protein] → 3-Oxotetradecanoyl-[acyl-carrier protein] + Acyl carrier protein + CO2  (cytosol)
   Genes: WP_009772407.1

34. 3-oxoacyl-[acyl-carrier-protein] reductase (n-C14:0), EC 2.3.1.86
   3-Oxotetradecanoyl-[acyl-carrier protein] + H+ + NADPH ⇌ (R)-3-Hydroxytetradecanoyl-[acyl-carrier protein] + NADP+  (cytosol)
   Genes: WP_009772510.1 or WP_009772679.1 or WP_009773191.1 or WP_009773732.1 or WP_009774115.1 or WP_083772886.1

35. Acyl-[acyl-carrier-protein] synthetase  (n-C10:0), EC 6.2.1.20
   Acyl carrier protein + ATP + Decanoate (n-C10:0) → AMP + Decanoyl-ACP (n-C10:0ACP) + Diphosphate  (cytosol)
   Genes: WP_009772509.1

36. 3-oxoacyl-[acyl-carrier-protein] synthase (n-C12:0), EC 2.3.1.86
   Decanoyl-ACP (n-C10:0ACP) + H+ + Malonyl-[acyl-carrier protein] → 3-Oxododecanoyl-[acyl-carrier protein] + Acyl carrier protein + CO2  (cytosol)
   Genes: WP_009772407.1

37. 3-oxoacyl-[acyl-carrier-protein] reductase (n-C12:0), EC 2.3.1.86
   3-Oxododecanoyl-[acyl-carrier protein] + H+ + NADPH ⇌ (R)-3-Hydroxydodecanoyl-[acyl-carrier protein] + NADP+  (cytosol)
   Genes: WP_009772510.1 or WP_009772679.1 or WP_009773191.1 or WP_009773732.1 or WP_009774115.1 or WP_083772886.1

38. Acyl-[acyl-carrier-protein] synthetase  (n-C8:0), EC 6.2.1.
   Acyl carrier protein + ATP + Octanoate (n-C8:0) → AMP + Octanoyl-ACP (n-C8:0ACP) + Diphosphate  (cytosol)
   Genes: WP_009772509.1

39. 3-oxoacyl-[acyl-carrier-protein] synthase (n-C10:0), EC 2.3.1.86
   H+ + Malonyl-[acyl-carrier protein] + Octanoyl-ACP (n-C8:0ACP) → 3-Oxodecanoyl-[acyl-carrier protein] + Acyl carrier protein + CO2  (cytosol)
   Genes: WP_009772407.1

40. 3-oxoacyl-[acyl-carrier-protein] reductase (n-C10:0), EC 2.3.1.86
   3-Oxodecanoyl-[acyl-carrier protein] + H+ + NADPH ⇌ (R)-3-Hydroxydecanoyl-[acyl-carrier protein] + NADP+  (cytosol)
   Genes: WP_009772510.1 or WP_009772679.1 or WP_009773191.1 or WP_009773732.1 or WP_009774115.1 or WP_083772886.1

41. 3-hydroxyacyl-[acyl-carrier-protein] dehydratase (n-C10:0), EC 4.2.1.59
   (R)-3-Hydroxydecanoyl-[acyl-carrier protein] → H2O + Trans-Dec-2-enoyl-[acyl-carrier protein]  (cytosol)

42. Trans-2-decenoyl-ACP isomerase
   Trans-Dec-2-enoyl-[acyl-carrier protein] ⇌ Cis-dec-3-enoyl-[acyl-carrier protein] (n-C10:1)  (cytosol)

43. 3-oxoacyl-[acyl-carrier-protein] synthase (n-C12:1), EC 2.3.1.41
   Cis-dec-3-enoyl-[acyl-carrier protein] (n-C10:1) + H+ + Malonyl-[acyl-carrier protein] → 3-oxo-cis-dodec-5-enoyl-[acyl-carrier protein] + Acyl carrier protein + CO2  (cytosol)
   Genes: WP_009772407.1

44. 3-oxoacyl-[acyl-carrier-protein] reductase (n-C12:1), EC 1.1.1.100
   3-oxo-cis-dodec-5-enoyl-[acyl-carrier protein] + H+ + NADPH → (R)-3-hydroxy-cis-dodec-5-enoyl-[acyl-carrier protein] + NADP+  (cytosol)
   Genes: WP_009772510.1 or WP_009772679.1 or WP_009773191.1 or WP_009773732.1 or WP_009774115.1 or WP_083772886.1

45. 3-hydroxyacyl-[acyl-carrier-protein] dehydratase (n-C12:1), EC 4.2.1.61
   (R)-3-hydroxy-cis-dodec-5-enoyl-[acyl-carrier protein] → H2O + Trans-3-cis-5-dodecenoyl-[acyl-carrier protein]  (cytosol)

46. Enoyl-[acyl-carrier-protein] reductase (NADH) (n-C12:1), EC 1.3.1.9
   H+ + NADH + Trans-3-cis-5-dodecenoyl-[acyl-carrier protein] → Cis-dodec-5-enoyl-[acyl-carrier protein] (n-C12:1) + NAD+  (cytosol)

47. 3-oxoacyl-[acyl-carrier-protein] synthase (n-C14:1), EC 2.3.1.41
   Cis-dodec-5-enoyl-[acyl-carrier protein] (n-C12:1) + H+ + Malonyl-[acyl-carrier protein] → 3-oxo-cis-myristol-7-eoyl-[acyl-carrier protein] + Acyl carrier protein + CO2  (cytosol)
   Genes: WP_009772407.1

48. 3-oxoacyl-[acyl-carrier-protein] reductase (n-C14:1), EC 1.1.1.100
   3-oxo-cis-myristol-7-eoyl-[acyl-carrier protein] + H+ + NADPH → (R)-3-hydroxy-cis-myristol-7-eoyl-[acyl-carrier protein] + NADP+  (cytosol)
   Genes: WP_009772510.1 or WP_009772679.1 or WP_009773191.1 or WP_009773732.1 or WP_009774115.1 or WP_083772886.1

49. 3-hydroxyacyl-[acyl-carrier-protein] dehydratase (n-C14:1), EC 4.2.1.61
   (R)-3-hydroxy-cis-myristol-7-eoyl-[acyl-carrier protein] → H2O + Trans-3-cis-7-myristoleoyl-[acyl-carrier protein]  (cytosol)

50. Enoyl-[acyl-carrier-protein] reductase (NADH) (n-C14:1), EC 1.3.1.9
   H+ + NADH + Trans-3-cis-7-myristoleoyl-[acyl-carrier protein] → NAD+ + Cis-tetradec-7-enoyl-[acyl-carrier protein] (n-C14:1)  (cytosol)

51. D-alanine-D-alanine ligase (reversible), EC 6.3.2.4
   2 D-Alanine + ATP ⇌ ADP + D-Alanyl-D-alanine + H+ + Phosphate  (cytosol)
   Genes: WP_009772742.1 or WP_009773585.1

52. UDP-N-acetylmuramoyl-L-alanyl-D-glutamyl-meso-2,6-diaminopimeloyl-D-alanyl-D-alanine synthetase, EC 6.3.2.10
   D-Alanyl-D-alanine + ATP + UDP-N-acetylmuramoyl-L-alanyl-D-gamma-glutamyl-meso-2,6-diaminopimelate → ADP + H+ + Phosphate + UDP-N-acetylmuramoyl-L-alanyl-D-glutamyl-meso-2,6-diaminopimeloyl-D-alanyl-D-alanine  (cytosol)
   Genes: WP_009772076.1

53. Phospho-N-acetylmuramoyl-pentapeptide-transferase (meso-2,6-diaminopimelate), EC 2.7.8.13
   Undecaprenyl phosphate + UDP-N-acetylmuramoyl-L-alanyl-D-glutamyl-meso-2,6-diaminopimeloyl-D-alanyl-D-alanine → Undecaprenyl-diphospho-N-acetylmuramoyl-L-alanyl-D-glutamyl-meso-2,6-diaminopimeloyl-D-alanyl-D-alanine + UMP  (cytosol)
   Genes: WP_009772077.1

54. UDP-N-acetylglucosamine-N-acetylmuramyl-(pentapeptide)pyrophosphoryl-undecaprenol N-acetylglucosamine transferase, EC 2.4.1.227
   UDP-N-acetyl-D-glucosamine + Undecaprenyl-diphospho-N-acetylmuramoyl-L-alanyl-D-glutamyl-meso-2,6-diaminopimeloyl-D-alanyl-D-alanine → H+ + Undecaprenyl-diphospho-N-acetylmuramoyl-(N-acetylglucosamine)-L-ala-D-glu-meso-2,6-diaminopimeloyl-D-ala-D-ala + UDP  (cytosol)
   Genes: WP_009772080.1

55. Fatty-acid-CoA thioesterase (decanoate), EC 3.1.2.2
   Decanoyl-CoA (n-C10:0CoA) + H2O → CoA + Decanoate (n-C10:0) + H+  (cytosol)
   Genes: WP_009772612.1

56. Fatty-acid-CoA thioesterase (dodecanoate), EC 3.1.2.2
   Dodecanoyl-CoA (n-C12:0CoA) + H2O → CoA + Dodecanoate (n-C12:0) + H+  (cytosol)
   Genes: WP_009772612.1

57. Fatty-acid-CoA thioesterase (tetradecanoate), EC 3.1.2.2
   H2O + Tetradecanoyl-CoA (n-C14:0CoA) → CoA + H+ + Tetradecanoate (n-C14:0)  (cytosol)
   Genes: WP_009772612.1

58. Fatty-acid-CoA thioesterase (hexadecanoate), EC 3.1.2.22
   H2O + Palmitoyl-CoA (n-C16:0CoA) → CoA + H+ + Hexadecanoate (n-C16:0)  (cytosol)
   Genes: WP_009772612.1

59. Fatty-acid-CoA thioesterase (octadecenoate)
   H2O + Octadecenoyl-CoA (n-C18:1CoA) → CoA + H+ + Octadecenoate (n-C18:1)  (cytosol)
   Genes: WP_009772612.1

60. Fatty-acid-CoA thioesterase (hexanoate)
   H2O + Hexanoyl-CoA (n-C6:0CoA) → CoA + H+ + Hexanoate (n-C6:0)  (cytosol)
   Genes: WP_009772612.1

61. Fatty-acid-CoA thioesterase (octanoate)
   H2O + Octanoyl-CoA (n-C8:0CoA) → CoA + H+ + Octanoate (n-C8:0)  (cytosol)
   Genes: WP_009772612.1

62. Fatty-acid-CoA ligase (tetradecenoate transport via vectoral Co-A coupling)
   ATP [cytosol] + CoA [cytosol] + H+ [periplasm] + Tetradecenoate (n-C14:1) [periplasm] → AMP [cytosol] + H+ [cytosol] + Diphosphate [cytosol] + Tetradecenoyl-CoA (n-C14:1CoA) [cytosol]

63. Fatty-acid-CoA thioesterase (tetradecenoate)
   H2O + Tetradecenoyl-CoA (n-C14:1CoA) → CoA + H+ + Tetradecenoate (n-C14:1)  (cytosol)
   Genes: WP_009772612.1

64. Fatty-acid-CoA ligase (hexadecenoate transport via vectoral Co-A coupling)
   ATP [cytosol] + CoA [cytosol] + H+ [periplasm] + Hexadecenoate (n-C16:1) [periplasm] → AMP [cytosol] + H+ [cytosol] + Hexadecenoyl-CoA (n-C16:1CoA) [cytosol] + Diphosphate [cytosol]

65. Fatty-acid-CoA thioesterase (hexadecenoate)
   H2O + Hexadecenoyl-CoA (n-C16:1CoA) → CoA + H+ + Hexadecenoate (n-C16:1)  (cytosol)
   Genes: WP_009772612.1

66. Fatty-acid-CoA ligase (octadecanoate transport via vectoral Co-A coupling)
   ATP [cytosol] + CoA [cytosol] + H+ [periplasm] + Octadecanoate (n-C18:0) [periplasm] → AMP [cytosol] + H+ [cytosol] + Diphosphate [cytosol] + Stearoyl-CoA (n-C18:0CoA) [cytosol]

67. Fatty-acid-CoA thioesterase (octadecanoate), EC 3.1.2.2
   H2O + Stearoyl-CoA (n-C18:0CoA) → CoA + H+ + Octadecanoate (n-C18:0)  (cytosol)
   Genes: WP_009772612.1

68. Glucosamine-1-phosphate N-acetyltransferase, EC 2.3.1.157
   Acetyl-CoA + D-Glucosamine 1-phosphate → N-Acetyl-D-glucosamine 1-phosphate + CoA + H+  (cytosol)
   Genes: WP_009774140.1

69. UDP-N-acetylglucosamine diphosphorylase, EC 2.7.7.23
   N-Acetyl-D-glucosamine 1-phosphate + H+ + UTP → Diphosphate + UDP-N-acetyl-D-glucosamine  (cytosol)
   Genes: WP_009774140.1

70. UDP-N-acetylglucosamine 1-carboxyvinyltransferase, EC 2.5.1.7
   Phosphoenolpyruvate + UDP-N-acetyl-D-glucosamine → Phosphate + UDP-N-acetyl-3-O-(1-carboxyvinyl)-D-glucosamine  (cytosol)
   Genes: WP_009772745.1

71. UDP-N-acetylenolpyruvoylglucosamine reductase, EC 1.3.1.98
   H+ + NADPH + UDP-N-acetyl-3-O-(1-carboxyvinyl)-D-glucosamine → NADP+ + UDP-N-acetylmuramate  (cytosol)
   Genes: WP_009773961.1

72. UDP-N-acetylmuramoyl-L-alanine synthetase, EC 6.3.2.8
   L-Alanine + ATP + UDP-N-acetylmuramate → ADP + H+ + Phosphate + UDP-N-acetylmuramoyl-L-alanine  (cytosol)
   Genes: WP_009772081.1

73. UDP-N-acetylmuramoyl-L-alanyl-D-glutamate synthetase, EC 6.3.2.9
   ATP + D-Glutamate + UDP-N-acetylmuramoyl-L-alanine → ADP + H+ + Phosphate + UDP-N-acetylmuramoyl-L-alanyl-D-glutamate  (cytosol)
   Genes: WP_009772078.1

74. UDP-N-acetylmuramoyl-L-alanyl-D-glutamyl-meso-2,6-diaminopimelate synthetase, EC 6.3.2.13
   Meso-2,6-Diaminoheptanedioate + ATP + UDP-N-acetylmuramoyl-L-alanyl-D-glutamate → ADP + H+ + Phosphate + UDP-N-acetylmuramoyl-L-alanyl-D-gamma-glutamyl-meso-2,6-diaminopimelate  (cytosol)
   Genes: WP_009774016.1

75. Alpha-D-glucose cytidylyltransferase, EC 2.7.7.33
   CTP + D-Glucose 1-phosphate + H+ ⇌ Diphosphate + CDP-glucose  (cytosol)

76. CDP glucose 4 6 dehydratase, EC 4.2.1.45
   CDP-glucose → H2O + CDP-4-dehydro-6-deoxy-D-glucose  (cytosol)

77. CDP 4 dehydro 6 deoxyglucose reductase
   H+ + NADH + CDP-4-dehydro-6-deoxy-D-glucose → H2O + NAD+ + CDP-4-dehydro-3-6-dideoxy-D-glucose  (cytosol)

78. CDP abequose synthase
   H+ + NADH + CDP-4-dehydro-3-6-dideoxy-D-glucose → NAD+ + CDP-abequose  (cytosol)

79. Abequosyl transferase
   CDP-abequose + Undecaprenyl diphosphate galactose-rhamnose-mannose → CDP + H+ + Undecaprenyl diphosphate galactose-rhamnose-mannose-abequose  (cytosol)

80. O-antigen Acetyl-Transferase
   Acetyl-CoA + Undecaprenyl diphosphate galactose-rhamnose-mannose-abequose → CoA + Undecaprenyl diphosphate galactose-rhamnose-mannose-abequose-acetyl  (cytosol)

81. Glucose-1-phosphate thymidylyltransferase, EC 2.7.7.24
   DTTP + D-Glucose 1-phosphate + H+ → DTDPglucose + Diphosphate  (cytosol)
   Genes: WP_009771666.1 or WP_009772861.1

82. DTDPglucose 4,6-dehydratase, EC 4.2.1.46
   DTDPglucose → DTDP-4-dehydro-6-deoxy-D-glucose + H2O  (cytosol)
   Genes: WP_009771665.1 or WP_009772866.1

83. DTDP-4-dehydrorhamnose 3,5-epimerase, EC 5.1.3.13
   DTDP-4-dehydro-6-deoxy-D-glucose → DTDP-4-dehydro-6-deoxy-L-mannose  (cytosol)
   Genes: WP_009772862.1

84. DTDP-4-dehydrorhamnose reductase, EC 1.1.1.133
   DTDP-4-dehydro-6-deoxy-L-mannose + H+ + NADPH → DTDP-L-rhamnose + NADP+  (cytosol)
   Genes: WP_009772867.1

85. Rhamnosyl transferase
   DTDP-L-rhamnose + Undecaprenyl diphosphate galactose → DTDP + H+ + Undecaprenyl diphosphate galactose-rhamnose  (cytosol)

86. Mannosyl transferase
   GDP-D-mannose + Undecaprenyl diphosphate galactose-rhamnose → GDP + H+ + Undecaprenyl diphosphate galactose-rhamnose-mannose  (cytosol)

87. UTP-glucose-1-phosphate uridylyltransferase (irreversible), EC 2.7.7.9
   D-Glucose 1-phosphate + H+ + UTP → Diphosphate + UDPglucose  (cytosol)
   Genes: WP_009772893.1

88. UDPglucose 6-dehydrogenase, EC 1.1.1.22
   H2O + 2 NAD+ + UDPglucose → 3 H+ + 2 NADH + UDP-D-glucuronate  (cytosol)
   Genes: WP_009772857.1 or WP_040799652.1

89. Glutamine-fructose-6-phosphate transaminase, EC 2.6.1.16
   D-Fructose 6-phosphate + L-Glutamine → D-Glucosamine 6-phosphate + L-Glutamate  (cytosol)
   Genes: WP_009773086.1

90. Phosphoglucosamine mutase, EC 5.4.2.10
   D-Glucosamine 1-phosphate ⇌ D-Glucosamine 6-phosphate  (cytosol)
   Genes: WP_040800592.1

91. Glutamate racemase, EC 5.1.1.3
   D-Glutamate ⇌ L-Glutamate  (cytosol)
   Genes: WP_040799918.1

92. Mannose-1-phosphate guanylyltransferase (GDP), EC 2.7.7.22
   GDP + H+ + D-Mannose 1-phosphate → GDP-D-mannose + Phosphate  (cytosol)
   Genes: WP_009774052.1

93. Myo-inositol 1-phosphatase, EC 3.1.3.25
   H2O + 1D-myo-Inositol 1-phosphate → Myo-Inositol + Phosphate  (cytosol)
   Genes: WP_009773909.1

94. Undecaprenyl-diphosphatase
   H2O + Undecaprenyl diphosphate → H+ + Phosphate + Undecaprenyl phosphate  (cytosol)
   Genes: WP_009772028.1 or WP_009772147.1

95. Undecaprenol-phosphate galactosephosphotransferase
   2 H+ + Undecaprenyl phosphate + UDPgalactose → UMP + Undecaprenyl diphosphate galactose  (cytosol)

96. Undecaprenyl phosphate transport (external to cytoplasm)
   Undecaprenyl phosphate [extracellular space] → Undecaprenyl phosphate [cytosol]

Subsystem: Cell Envelope Biosynthesis